NADH dehydrogenase in Candidatus Profftella armatura DC

Genome GCF_000441555.1 (Betaproteobacteria); 14 of 15 orthologous groups present.

- NuoB, NADH:ubiquinone oxidoreductase 20 kD subunit (chain B) or related Fe-S oxidoreductase (COG0377; EC 7.1.1.2): SSDC_RS00580 (WP_020915382.1, 158 aa)
- NuoD, NADH:ubiquinone oxidoreductase 49 kD subunit (chain D) (COG0649; EC 7.1.1.2): SSDC_RS00590 (WP_020915384.1, 417 aa)
- NuoK, NADH:ubiquinone oxidoreductase subunit 11 or 4L (chain K) (COG0713; EC 7.1.1.2): SSDC_RS00625 (WP_180812095.1, 101 aa)
- NuoA, NADH:ubiquinone oxidoreductase subunit 3 (chain A) (COG0838; EC 7.1.1.2): SSDC_RS00575 (WP_020915381.1, 119 aa)
- NuoJ, NADH:ubiquinone oxidoreductase subunit 6 (chain J) (COG0839; EC 7.1.1.2): SSDC_RS00620 (WP_020915390.1, 200 aa)
- NuoC, NADH:ubiquinone oxidoreductase 27 kD subunit (chain C) (COG0852; EC 7.1.1.2): SSDC_RS00585 (WP_020915383.1, 206 aa)
- NuoH, NADH:ubiquinone oxidoreductase subunit 1 (chain H) (COG1005; EC 7.1.1.2): SSDC_RS00610 (WP_020915388.1, 343 aa)
- NuoN, NADH:ubiquinone oxidoreductase subunit 2 (chain N) (COG1007; EC 7.1.1.2): SSDC_RS00640 (WP_020915394.1, 494 aa)
- NuoM, NADH:ubiquinone oxidoreductase subunit 4 (chain M) (COG1008; EC 7.1.1.2): SSDC_RS00635 (WP_020915393.1, 500 aa)
- NuoL, Membrane H+-translocase/NADH:ubiquinone oxidoreductase subunit 5 (chain L)/Multisubunit Na+/H+ antiporter, MnhA subunit (COG1009; EC 7.1.1.2): SSDC_RS00630 (WP_020915392.1, 664 aa)
- NuoG, NADH dehydrogenase/NADH:ubiquinone oxidoreductase 75 kD subunit (chain G) (COG1034; EC 7.1.1.2): SSDC_RS00605 (WP_041193048.1, 789 aa)
- NuoI, Formate hydrogenlyase subunit 6/NADH:ubiquinone oxidoreductase 23 kD subunit (chain I) (COG1143; EC 7.1.1.2): SSDC_RS00615 (WP_020915389.1, 162 aa), SSDC_RS01805 (WP_020915606.1, 107 aa)
- NuoF, NADH:ubiquinone oxidoreductase, NADH-binding 51 kD subunit (chain F) (COG1894; EC 7.1.1.2): SSDC_RS00600 (WP_020915386.1, 431 aa)
- NuoE, NADH:ubiquinone oxidoreductase 24 kD subunit (chain E) (COG1905; EC 7.1.1.2): SSDC_RS00595 (WP_020915385.1, 162 aa)
Not found in this genome: NDUFA12 (COG3761)
